EMBL GEMs Actinokineospora spheciospongiae EG49: Putative Transporters
Organism: Actinokineospora spheciospongiae EG49
3 reactions.
The model file names no subsystems; reactions are grouped by the subsystem or pathway that their identifiers have in BiGG, VMH, KEGG or MetaCyc, so a group may be only a fragment of its pathway.

1. D-galactarte transport via proton symport, reversible (GALCTt2r)
   D-Galactarate [extracellular space] + H+ [extracellular space] <-> D-Galactarate [cytosol] + H+ [cytosol]

2. 3-hydroxycinnamic acid transport via proton symport, reversible (HCINNMt2r)
   3-hydroxycinnamic acid [extracellular space] + H+ [extracellular space] <-> 3-hydroxycinnamic acid [cytosol] + H+ [cytosol]

3. 3-(3-hydroxyphenyl)propionate transport via proton symport, reversible (HPPPNt2r)
   3-(3-hydroxy-phenyl)propionate [extracellular space] + H+ [extracellular space] <-> 3-(3-hydroxy-phenyl)propionate [cytosol] + H+ [cytosol]